Sec pathway in Candidatus Accumulibacter similis

Genome GCA_013347225.1 (Betaproteobacteria); 8 of 9 orthologous groups present.

- SecA, Preprotein translocase subunit SecA (COG0653): HT579_12255 (QKS29611.1, 668 aa), HT579_17750 (QKS30597.1, 669 aa), HT579_21490 (QKS31274.1, 905 aa)
- SecB, Preprotein translocase subunit SecB (COG1952): HT579_19260 (QKS30867.1, 156 aa)
- SecE, Preprotein translocase subunit SecE (COG0690): HT579_05910 (QKS28500.1, 117 aa)
- SecG, Protein translocase subunit SecG (COG1314): HT579_00515 (QKS27577.1, 123 aa)
- SecY, Preprotein translocase subunit SecY (COG0201): HT579_06075 (QKS28532.1, 441 aa)
- Srp, Signal recognition particle GTPase Srp/Ffh (COG0541): HT579_16200 (QKS30320.1, 451 aa)
- FtsY, Signal recognition particle GTPase FtsY (COG0552): HT579_04840 (QKS28321.1, 330 aa)
- YidC, Membrane protein insertase Oxa1/YidC/SpoIIIJ (COG0706): HT579_01870 (QKS27811.1, 560 aa)
Not found in this genome: Oxa1 (COG1422)
